Teichoic acid biosynthesis - Chlorobaculum tepidum
KEGG pathway cte00552
Organism: Chlorobaculum tepidum (Prokaryotes > Bacteria > Chlorobiota > Chlorobaculum)
Genes are placed on KEGG's reference pathway by orthology. The organism may not use every step.
Class: Metabolism > Glycan biosynthesis and metabolism

Teichoic acids (TAs) are a class of cell surface glycopolymers found in the cell wall of Gram-positive bacteria. They are anionic polymers consisting of glycerol phosphate (GroP) or ribitol phosphate (RboP) repeat units linked by phosphodiester bonds. There are two types of teichoic acids: wall teichoic acid (WTA), which is attached to peptidoglycan by a disaccharide linkage unit, and lipoteichoic acid (LTA), which is attached to the plasma membrane by the Glc-DAG anchor. The repat units of both WTA and LTA may further be modified by glycosyl residues and/or D-alanine esters, generating structural variations.

## Reactions
* di-trans,poly-cis-Undecaprenyl diphosphate => di-trans,poly-cis-Undecaprenyl phosphate. di-trans,poly-cis-Undecaprenyl diphosphate + H2O <=> di-trans,poly-cis-Undecaprenyl phosphate + Orthophosphate (R05627, EC 3.6.1.27). Catalysed by undecaprenyl-diphosphatase: CT0329.
